Pathway: Glycosylphosphatidylinositol (GPI)-anchor biosynthesis - Pelodiscus sinensis (Chinese soft-shelled turtle)
KEGG pathway pss00563
Organism: Pelodiscus sinensis (Chinese soft-shelled turtle) (Eukaryotes > Animals > Reptiles > Testudines)
Projected from a reference pathway through KEGG orthologs, so not all of it need apply to this organism.
Class: Metabolism > Glycan biosynthesis and metabolism

[GPI-anchor biosynthesis, core oligosaccharide (module M00065, complete in this genome)]
(1) 1-Phosphatidyl-D-myo-inositol => (GlcNAc)1 (Ino-P)1. UDP-N-acetyl-D-glucosamine + 1-Phosphatidyl-D-myo-inositol <=> UDP + G00143 (R05916, EC 2.4.1.198). Catalysed by phosphatidylinositol N-acetylglucosaminyltransferase subunit A: PIGA (102451504); phosphatidylinositol N-acetylglucosaminyltransferase subunit H: PIGH (102445777); phosphatidylinositol N-acetylglucosaminyltransferase subunit C: PIGC (102460454); phosphatidylinositol N-acetylglucosaminyltransferase subunit Q: PIGQ (102456590); phosphatidylinositol N-acetylglucosaminyltransferase subunit P: PIGP (102452152); dolichol phosphate-mannose biosynthesis regulatory protein: DPM2 (102464033); phosphatidylinositol N-acetylglucosaminyltransferase subunit Y: PYURF (102463421).
(2) (GlcNAc)1 (Ino-P)1 => (GlcN)1 (Ino-P)1. G00143 + H2O <=> G00144 + Acetate (R05917, EC 3.5.1.89). Catalysed by N-acetylglucosaminylphosphatidylinositol deacetylase: PIGL (102460170).
(3) (GlcN)1 (Ino-P)1 => (GlcN)1 (Ino(acyl)-P)1. G00144 + Palmitoyl-CoA <=> G00145 + CoA (R05918, EC 2.3.-.-). Catalysed by glucosaminylphosphatidylinositol acyltransferase: PIGW (102455294).
(4) (GlcN)1 (Ino(acyl)-P)1 => (GlcN)1 (Ino(acyl)-P)1 (Man)1. Dolichyl phosphate D-mannose + G00145 <=> Dolichyl phosphate + G00146 (R05919, EC 2.4.1.-). Catalysed by GPI mannosyltransferase 1 subunit M: PIGM (102462095); GPI mannosyltransferase 1 subunit X: PIGX (102451986).
(5) (GlcN)1 (Ino(acyl)-P)1 (Man)1 <=> (GlcN)1 (Ino(acyl)-P)1 (Man)2. G00146 + Dolichyl phosphate D-mannose <=> G13128 + Dolichyl phosphate (R12350, EC 2.4.1.-). Catalysed by GPI mannosyltransferase 2: PIGV (102443646).
(6) (GlcN)1 (Ino(acyl)-P)1 (Man)2 <=> (GlcN)1 (Ino(acyl)-P)1 (Man)2 (EtN)1 (P)1. G13128 + Phosphatidylethanolamine <=> G00148 + 1,2-Diacyl-sn-glycerol (R12351, EC 2.7.-.-). Catalysed by GPI ethanolamine phosphate transferase 1: PIGN (102443898).
(7) (GlcN)1 (Ino(acyl)-P)1 (Man)2 (EtN)1 (P)1 => (GlcN)1 (Ino(acyl)-P)1 (Man)3 (EtN)1 (P)1. Dolichyl phosphate D-mannose + G00148 <=> Dolichyl phosphate + G00149 (R05922, EC 2.4.1.-). Catalysed by GPI mannosyltransferase 3: PIGB (102458404).
(8) (GlcN)1 (Ino(acyl)-P)1 (Man)3 (EtN)1 (P)1 => (GlcN)1 (Ino(acyl)-P)1 (Man)3 (EtN)2 (P)2. Phosphatidylethanolamine + G00149 <=> 1,2-Diacyl-sn-glycerol + G13044 (R08107, EC 2.7.-.-). Catalysed by GPI ethanolamine phosphate transferase 2/3 subunit F: PIGF (102453832); GPI ethanolamine phosphate transferase 3 subunit O: PIGO (102451051).
(9) (GlcN)1 (Ino(acyl)-P)1 (Man)3 (EtN)2 (P)2 => (GlcN)1 (Ino(acyl)-P)1 (Man)3 (EtN)3 (P)3. Phosphatidylethanolamine + G13044 <=> 1,2-Diacyl-sn-glycerol + G13152 (R12702, EC 2.7.-.-). Catalysed by GPI ethanolamine phosphate transferase 2/3 subunit F: PIGF; ethanolamine phosphate transferase 2 subunit G: PIGG (102457907).

[GPI-anchor remodeling (module M00983, complete in this genome)]
(1) C22970 => C22971. C22970 + H2O <=> C22971 + Hexadecanoic acid (R13398, EC 3.-.-.-). Catalysed by GPI inositol-deacylase: PGAP1 (102447741).
(2) C22971 => C22963. C22971 + H2O <=> C22963 + Ethanolamine phosphate (R13399, EC 3.1.-.-). Catalysed by ethanolamine phosphate phosphodiesterase: MPPE1 (102453729).
(3) C22963 => C22964. C22963 + H2O <=> C22964 + Unsaturated fatty acid (R13394, EC 3.1.1.-). Catalysed by post-GPI attachment to proteins factor 3: PGAP3 (102453888).
(4) C22964 => C22965. C22964 + Stearoyl-CoA <=> C22965 + CoA (R13396, EC 2.3.1.-). Catalysed by post-GPI attachment to proteins factor 2: PGAP2 (102454594).

[Further reactions]
(GlcN)1 (Ino-P)1 => 6-(alpha-D-glucosaminyl)-1D-myo-inositol. G00144 + H2O <=> 6-(alpha-D-glucosaminyl)-1D-myo-inositol + Phosphatidate (R06623, EC 3.1.4.50). Catalysed by glycosylphosphatidylinositol phospholipase D: GPLD1 (102448848).
Dolichyl phosphate D-mannose + (GlcN)1 (Ino(acyl)-P)1 (Man)3 (EtN)1 (P)1 => (GlcN)1 (Ino(acyl)-P)1 (Man)4 (EtN)1 (P)1. Dolichyl phosphate D-mannose + G00149 <=> Dolichyl phosphate + G00140 (R07129, EC 2.4.1.-). Catalysed by GPI mannosyltransferase 4: PIGZ (102455578).
(GlcN)1 (Ino(acyl)-P)1 (Man)4 (EtN)1 (P)1 + Phosphatidylethanolamine => (GlcN)1 (Ino(acyl)-P)1 (Man)4 (EtN)2 (P)2. Phosphatidylethanolamine + G00140 <=> 1,2-Diacyl-sn-glycerol + G00141 (R05923, EC 2.7.-.-). Catalysed by GPI ethanolamine phosphate transferase 2/3 subunit F: PIGF; GPI ethanolamine phosphate transferase 3 subunit O: PIGO.
(GlcN)1 (Ino(acyl)-P)1 (Man)4 (EtN)2 (P)2 + Phosphatidylethanolamine => (GlcN)1 (Ino(acyl)-P)1 (Man)4 (EtN)3 (P)3. Phosphatidylethanolamine + G00141 <=> 1,2-Diacyl-sn-glycerol + G00151 (R05924, EC 2.7.-.-). Catalysed by GPI ethanolamine phosphate transferase 2/3 subunit F: PIGF; ethanolamine phosphate transferase 2 subunit G: PIGG.
C22972 => Hexadecanoic acid + C22966. C22972 + H2O <=> C22966 + Hexadecanoic acid (R12687, EC 3.-.-.-). Catalysed by GPI inositol-deacylase: PGAP1.
C22966 => C22967. C22966 + H2O <=> C22967 + Unsaturated fatty acid (R13395, EC 3.1.1.-). Catalysed by post-GPI attachment to proteins factor 3: PGAP3.
(GlcN)1 (Man)3 (EtN)2 (P)2 (protein)1 (Ino-P)1 => (GalNAc)1 (GlcN)1 (Man)3 (EtN)2 (P)2 (protein)1 (Ino-P)1. UDP-N-acetyl-D-galactosamine + G13046 <=> UDP + G13350 (R13390). Catalysed by post-GPI attachment to proteins factor 4: PGAP4 (102448208).

[Other genes on the map]
GPAA1 (102453640): GPI-anchor transamidase subunit GAA1 [K05289]
PIGK (102455577): GPI-anchor transamidase subunit K [K05290]
PIGS (102453020): GPI-anchor transamidase subunit S [K05291]
PIGT (102444991): GPI-anchor transamidase subunit T [K05292]
PIGU (102457555): GPI-anchor transamidase subunit U [K05293]

[Modules complete in this genome]
GPI-anchor biosynthesis, core oligosaccharide (M00065)
GPI-anchor remodeling (M00983)
